A KEGG organism pathway
Organism: Rhodococcus pseudokoreensis (Prokaryotes > Bacteria > Actinomycetota > Rhodococcus)
Genes are placed on KEGG's reference pathway by orthology. The organism may not use every step.

Reactions:
- Benzoyl phosphate => Benzoate. Benzoyl phosphate + H2O <=> Benzoate + Orthophosphate (R01421, EC 3.6.1.7). Catalysed by acylphosphatase: JWS13_08540.
- 4-Nitrophenol => 4-Nitrocatechol. 4-Nitrophenol + Oxygen + NADH + H+ <=> 4-Nitrocatechol + NAD+ + H2O (R03023, EC 1.14.13.29). Catalysed by 4-nitrophenol 2-monooxygenase: JWS13_18995.
- Links Ferulate and Feruloyl-CoA. Ferulate + CoA + ATP <=> Feruloyl-CoA + Products of ATP breakdown (R05744, EC 6.2.1.34). Catalysed by trans-feruloyl-CoA synthase: couL (JWS13_16385).
- Crotonoyl-CoA => (S)-3-Hydroxybutanoyl-CoA. (S)-3-Hydroxybutanoyl-CoA <=> Crotonoyl-CoA + H2O (R03026, EC 4.2.1.17). Catalysed by enoyl-CoA hydratase: JWS13_08915, JWS13_19900, JWS13_22585, JWS13_38290.
- Thiobenzamide => Thiobenzamide S-oxide. Thiobenzamide + Oxygen + NADPH + H+ <=> Thiobenzamide S-oxide + NADP+ + H2O (R07836, EC 1.14.13.-). Catalysed by monooxygenase: JWS13_29295.
- Thiobenzamide S-oxide => Thiobenzamide S,S-dioxide. Thiobenzamide S-oxide + NADPH + H+ + Oxygen <=> Thiobenzamide S,S-dioxide + NADP+ + H2O (R07837, EC 1.14.13.-). Catalysed by monooxygenase: JWS13_29295.
- Benzonitrile => Benzoate. Benzonitrile + 2 H2O <=> Benzoate + Ammonia (R05591, EC 3.5.5.1). Catalysed by nitrilase: JWS13_19385.
- Benzonitrile => Benzamide. Benzonitrile + H2O <=> Benzamide (R05596, EC 4.2.1.84). Catalysed by nitrile hydratase subunit alpha: nthA (JWS13_28110); nitrile hydratase subunit beta: nthB (JWS13_28115).
- Benzamide => Benzoate. Benzamide + H2O <=> Benzoate + Ammonia (R05590, EC 3.5.1.4). Catalysed by amidase: JWS13_01295, JWS13_11060, JWS13_17980, JWS13_21120, JWS13_22980, JWS13_23485, JWS13_26105, JWS13_28090, JWS13_40030.
- o-Methoxyphenol => Catechol. o-Methoxyphenol + [Reduced NADPH---hemoprotein reductase] + Oxygen <=> Catechol + [Oxidized NADPH---hemoprotein reductase] + Formaldehyde + H2O (R12301, EC 1.14.14.-). Catalysed by aromatic O-demethylase, cytochrome P450 subunit: JWS13_12765, JWS13_33445; aromatic O-demethylase, reductase subunit: JWS13_33440.
- Links 4-Nitrobenzoate and 4-Hydroxylaminobenzoate. 4-Nitrobenzoate + 2 NADPH + 2 H+ <=> 4-Hydroxylaminobenzoate + 2 NADP+ + H2O (R13557, EC 1.7.1.-). Catalysed by 4-nitrobenzoate reductase: JWS13_43460.
- Links 4-Hydroxylaminobenzoate and 3,4-Dihydroxybenzoate. 4-Hydroxylaminobenzoate + H2O <=> 3,4-Dihydroxybenzoate + Ammonia (R13558, EC 4.3.3.-). Catalysed by 4-hydroxylaminobenzoate lyase: JWS13_43465.

Other genes on the map:
- nphA (JWS13_19000): NADH-dependent flavin reductase [K29136; EC 1.5.1.36]

Name of this pathway: Aminobenzoate degradation - Rhodococcus pseudokoreensis
KEGG pathway rpsk00627
Class: Metabolism > Xenobiotics biodegradation and metabolism
